Gut microbiome atlas model msp_1002: D-Alanine metabolism
Organism: unclassified Ruminococcaceae (metagenomic species pangenome msp_1002)
3 reactions.
The model file names no subsystems; reactions are grouped by the subsystem or pathway that their identifiers have in BiGG, VMH, KEGG or MetaCyc, so a group may be only a fragment of its pathway.

reaction | equation | compartment | EC | gene rule | PMID
L-Alanine racemase | L-Alanine <-> D-Alanine | cytosol | 5.1.1.1 | - | -
D-Alanine:2-oxoglutarate aminotransferase | 2-Oxoglutarate + D-Alanine <-> Pyruvate + D-Glutamate | cytosol | 2.6.1.21 | - | -
D-AlanineD-Alanine ligase (ADP-forming) | ATP + 2 D-Alanine -> ADP + Phosphate + H+ + Ala-Ala | cytosol | 6.3.2.4 | - | -